Gut microbiome atlas model msp_1814: One carbon pool by folate
Organism: unclassified Parabacteroides (metagenomic species pangenome msp_1814)
15 reactions.
The model file names no subsystems; reactions are grouped by the subsystem or pathway that their identifiers have in BiGG, VMH, KEGG or MetaCyc, so a group may be only a fragment of its pathway.

- NADH + H+ + Dihydrofolate → NAD + Tetrahydrofolate in the cytosol. 5,6,7,8-Tetrahydrofolate:NAD+ oxidoreductase (EC 1.5.1.3), no gene assigned.
- ATP + Formate + Tetrahydrofolate → ADP + Phosphate + 10-Formyltetrahydrofolate in the cytosol. Formate:tetrahydrofolate ligase (ADP-forming) (EC 3.5.4.9, 6.3.4.3), no gene assigned.
- H2O + 5-10-Methenyltetrahydrofolate ⇌ H+ + 10-Formyltetrahydrofolate in the cytosol. 5,10-Methenyltetrahydrofolate 5-hydrolase(decyclizing) (EC 3.5.4.9, 6.3.4.3), no gene assigned.
- 10-Formyltetrahydrofolate + L-Methionyl-tRNA → H+ + Tetrahydrofolate + N-Formylmethionyl-tRNA in the cytosol. 10-Formyltetrahydrofolate:L-methionyl-tRNA N-formyltransferase (EC 2.1.2.9), no gene assigned.
- 2 NADP + Tetrahydrofolate → 2 NADPH + 2 H+ + Folate in the cytosol. dihydrofolate reductase (EC 1.5.1.3), no gene assigned.
- 2 NAD + Tetrahydrofolate ⇌ 2 NADH + 2 H+ + Folate in the cytosol. 5,6,7,8-Tetrahydrofolate:NAD+ oxidoreductase (EC 1.5.1.3), no gene assigned.
- NADPH + H+ + Dihydrofolate → NADP + Tetrahydrofolate in the cytosol. 5,6,7,8-Tetrahydrofolate:NADP+ oxidoreductase (EC 1.5.1.3), no gene assigned.
- NADP + 5-10-Methylenetetrahydrofolate ⇌ NADPH + 5-10-Methenyltetrahydrofolate in the cytosol. 5,10-methylenetetrahydrofolate:NADP+ oxidoreductase (EC 1.5.1.5), no gene assigned.
- H2O + 5-10-Methenyltetrahydrofolate ⇌ H+ + 5-Formyltetrahydrofolate in the cytosol. S-Aminomethyldihydrolipoylprotein:(6S)-tetrahydrofolate (EC 2.1.2.10), no gene assigned.
- ATP + 5-Formyltetrahydrofolate → ADP + Phosphate + 5-10-Methenyltetrahydrofolate in the cytosol. 5-Formyltetrahydrofolate cyclo-ligase (ADP-forming) (EC 6.3.3.2), no gene assigned.
- H2O + 5-10-Methenyltetrahydrofolate + GAR → 2 H+ + Tetrahydrofolate + N-Formyl-GAR in the cytosol. rxn03005 (EC 2.1.2.2), no gene assigned.
- NADPH + H+ + 5-10-Methylenetetrahydrofolate → NADP + 5-Methyltetrahydrofolate in the cytosol. 5-methyltetrahydrofolate:NADP+ oxidoreductase (EC 1.5.1.20, 1.7.99.5), no gene assigned.
- NAD + Dihydrofolate → NADH + H+ + Folate in the cytosol. Dihydrofolate:NAD+ oxidoreductase (EC 1.5.1.3), no gene assigned.
- NADP + Dihydrofolate → NADPH + H+ + Folate in the cytosol. Dihydrofolate:NADP+ oxidoreductase (EC 1.5.1.3), no gene assigned.
- NADH + H+ + 5-10-Methylenetetrahydrofolate → NAD + 5-Methyltetrahydrofolate in the cytosol. 5-methyltetrahydrofolate:NAD+ oxidoreductase (EC 1.5.1.20), no gene assigned.